L-phenylalanine degradation in Streptomyces marincola

Class: Amino-acid degradation. Proteins placed by automatic annotation (unreviewed entries).

Sub-pathway: acetoacetate and fumarate from L-phenylalanine
Step 4 of 6: homogentisate 1,2-dioxygenase (EC 1.13.11.5). Genes: hmgA (CAG99_24275, A0A1W7D6L1)
  homogentisate + O2 = 4-maleylacetoacetate + H(+) [RHEA:15449]

Not placed at a step:
Other members. Genes: CAG99_02005 (A0A1W7CST2)
